# Mycoplasma sp. Mirounga ES2805-ORL

Carbohydrate-active enzymes of this genome, by CAZy family (locus or protein name [GenBank protein]).
Taxonomy ID: 754514
Lineage: cellular organisms; Bacteria; Bacillati; Mycoplasmatota; Mollicutes; Mycoplasmatales; Mycoplasmataceae; Mycoplasma; unclassified Mycoplasma
GlycosylTransferases (GT) in 1 proteins; Carbohydrate-Binding Modules (CBM) in 1 proteins

GT2 (1): JXZ90_01495 (GalE) [QSF13945.1]
CBM51 (1): JXZ90_01955 [QSF13420.1]